Protein sumoylation in Cavia porcellus

Class: Protein modification. Proteins placed by automatic annotation (unreviewed entries).

Other members. Genes: Pias4 (H0UYE0), Pias3 (H0UZB7), Pias2 (H0UZZ8), Pias1 (H0V9Q5), Uba2 (H0VH45), Nsmce2 (A0A286X827), LOC100731803 (A0A286XRZ7)
